Vesicle trafficking > Golgi-ER retrograde trafficking > vesicle tethering
Panicum hallii, MapMan bin assignment (PLAZA 5.0)

Identifier: 22.2.3
Parent bin: Vesicle trafficking > Golgi-ER retrograde trafficking
Child terms with annotated genes: Vesicle trafficking > Golgi-ER retrograde trafficking > vesicle tethering > COG tethering complex (8); Vesicle trafficking > Golgi-ER retrograde trafficking > vesicle tethering > DSL1 tethering complex (7)

Vesicle trafficking > Golgi-ER retrograde trafficking > vesicle tethering > COG tethering complex (8):
Pahal.1G212300, Pahal.3G301200, Pahal.3G451900, Pahal.4G050200, Pahal.5G137200, Pahal.6G223000, Pahal.9G011300, Pahal.9G547600

Vesicle trafficking > Golgi-ER retrograde trafficking > vesicle tethering > DSL1 tethering complex (7):
Pahal.1G396100, Pahal.2G023400, Pahal.2G319600, Pahal.2G495200, Pahal.3G063700, Pahal.7G173500, Pahal.8G042401
